Organism: Pelobium manganitolerans. Proteins placed by automatic annotation (unreviewed entries).

Sub-pathway: glycine from L-serine
Step 1 of 1: glycine hydroxymethyltransferase (EC 2.1.2.1). Genes: glyA (BCY91_02710, A0A419S7E3)
  (6R)-5,10-methylene-5,6,7,8-tetrahydrofolate + glycine + H2O = (6S)-5,6,7,8-tetrahydrofolate + L-serine [RHEA:15481]

Pathway: glycine biosynthesis (amino-acid biosynthesis) in Pelobium manganitolerans.
